One subsystem of EMBL GEMs Flavobacterium terrae DSM 18829, a genome-scale metabolic model of Flavobacterium terrae DSM 18829: 30 reactions and 14 genes.
The model file names no subsystems; reactions are grouped by the subsystem or pathway that their identifiers have in BiGG, VMH, KEGG or MetaCyc, so a group may be only a fragment of its pathway.

reaction | equation | compartment | EC | gene rule | PMID
D-alanine-D-alanine dipeptidase | D-Alanyl-D-alanine + H2O => 2 D-Alanine | cytosol | 3.4.13.22 | WP_084127165.1 | -
L-alanyl-gamma-glutamate epimerase | L-alanine-D-glutamate <=> L-alanine-L-glutamate | cytosol | 5.1.1.20 | WP_073310688.1 | -
L-alanyl-gamma-L-glutamate peptidase | L-alanine-L-glutamate + H2O => L-Alanine + L-Glutamate | cytosol | 3.4.13.18 | WP_073312022.1 | -
Murein D,D-endopeptidase (murein4px4px4p) (periplasm) | H2O + Three disacharide linked murein units (tetrapeptide crosslinked tetrapeptide (A2pm->D-ala) & tetrapeptide corsslinked tetrapeptide (A2pm->D-ala)) (middle of chain) => Three disacharide linked murein units (tetrapeptide crosslinked tetrapeptide (A2pm->D-ala), one uncrosslinked tetrapaptide) (middle of chain) | periplasm | - | - | -
Murein lytic transglycosylase (murein4px4p4p) (periplasm) | Three disacharide linked murein units (tetrapeptide crosslinked tetrapeptide (A2pm->D-ala), one uncrosslinked tetrapaptide) (middle of chain) => N-Acetyl-D-glucosamine(anhydrous)N-Acetylmuramyl-tetrapeptide + Two disacharide linked murein units, tetrapeptide corsslinked tetrapeptide (A2pm->D-ala) (middle of chain) | periplasm | - | WP_073309014.1 | -
N-Acetyl-D-glucosamine(anhydrous)N-Acetylmuramyl-tetrapeptide amidase (periplasm) | N-Acetyl-D-glucosamine(anhydrous)N-Acetylmuramyl-tetrapeptide + H2O => L-alanine-D-glutamate-meso-2,6-diaminoheptanedioate-D-alanine + N-Acetyl-D-glucosamine(anhydrous)N-Acetylmuramic acid | periplasm | - | WP_073311328.1 | -
Tetrapeptide (LalaDgluMdapDala) transport via ABC system (periplasm) | ATP [cytosol] + H2O [cytosol] + L-alanine-D-glutamate-meso-2,6-diaminoheptanedioate-D-alanine [periplasm] => L-alanine-D-glutamate-meso-2,6-diaminoheptanedioate-D-alanine [cytosol] + ADP [cytosol] + H+ [cytosol] + Phosphate [cytosol] | several | - | - | -
Tetrapeptide L,D-carboxypeptidase | L-alanine-D-glutamate-meso-2,6-diaminoheptanedioate-D-alanine + H2O => L-alanine-D-glutamate-meso-2,6-diaminoheptanedioate + D-Alanine | cytosol | - | WP_084127089.1 | -
UDP-N-acetylmuramate:L-alanyl-gamma-D-glutamyl-meso-diaminopimelate ligase | L-alanine-D-glutamate-meso-2,6-diaminoheptanedioate + ATP + UDP-N-acetylmuramate => ADP + H+ + Phosphate + UDP-N-acetylmuramoyl-L-alanyl-D-gamma-glutamyl-meso-2,6-diaminopimelate | cytosol | - | WP_073311735.1 | -
UDP-N-acetylmuramate:L-alanyl-gamma-D-glutamyl-meso-diaminopimelate-D-alanine ligase | L-alanine-D-glutamate-meso-2,6-diaminoheptanedioate-D-alanine + ATP + UDP-N-acetylmuramate => ADP + H+ + Phosphate + UDP-N-acetylmuramoyl-L-alanyl-D-gamma-glutamyl-meso-2,6-diaminopimelate-D-alanine | cytosol | - | WP_073311735.1 | -
UDP-N-acetylmuramoyl-L-alanyl-D-gamma-glutamyl-meso-2,6-diaminopimelate-D-alanine L,D-carboxypeptidase | H2O + UDP-N-acetylmuramoyl-L-alanyl-D-gamma-glutamyl-meso-2,6-diaminopimelate-D-alanine => D-Alanine + UDP-N-acetylmuramoyl-L-alanyl-D-gamma-glutamyl-meso-2,6-diaminopimelate | cytosol | - | WP_084127089.1 | -
GlcNAc-anhMurNAc tetrapeptide transport in via proton symport (periplasm) | N-Acetyl-D-glucosamine(anhydrous)N-Acetylmuramyl-tetrapeptide [periplasm] + H+ [periplasm] => N-Acetyl-D-glucosamine(anhydrous)N-Acetylmuramyl-tetrapeptide [cytosol] + H+ [cytosol] | several | - | - | -
N-Acetyl-D-glucosamine(anhydrous)N-Acetylmuramyl-tetrapeptide amidase | N-Acetyl-D-glucosamine(anhydrous)N-Acetylmuramyl-tetrapeptide + H2O => L-alanine-D-glutamate-meso-2,6-diaminoheptanedioate-D-alanine + N-Acetyl-D-glucosamine(anhydrous)N-Acetylmuramic acid | cytosol | - | WP_073311328.1 | -
N-Acetyl-D-glucosamine(anhydrous)N-Acetylmuramyl beta -1,4-N-acetylglucosaminidase | N-Acetyl-D-glucosamine(anhydrous)N-Acetylmuramic acid + H2O => N-Acetyl-D-glucosamine + 1,6-anhydrous-N-Acetylmuramate | cytosol | - | - | -
N-acetylglucosamine kinase | N-Acetyl-D-glucosamine + ATP => N-Acetyl-D-glucosamine 6-phosphate + ADP + H+ | cytosol | 2.7.1.59 | - | -
1,6-anhydrous-N-Acetylmuramate kinase | 1,6-anhydrous-N-Acetylmuramate + ATP + H2O => N-acetylmuramate 6-phosphate + ADP + H+ | cytosol | - | WP_073312042.1 | -
N-Acetyl-D-glucosamine(anhydrous)N-Acetylmuramyl-tetrapeptide L,D-carboxypeptidase | N-Acetyl-D-glucosamine(anhydrous)N-Acetylmuramyl-tetrapeptide + H2O => D-Alanine + N-Acetyl-D-glucosamine(anhydrous)N-Acetylmuramyl-tripeptide | cytosol | - | WP_084127089.1 | -
N-Acetyl-D-glucosamine(anhydrous)N-Acetylmuramyl-tripeptide amidase | N-Acetyl-D-glucosamine(anhydrous)N-Acetylmuramyl-tripeptide + H2O => L-alanine-D-glutamate-meso-2,6-diaminoheptanedioate + N-Acetyl-D-glucosamine(anhydrous)N-Acetylmuramic acid | cytosol | - | WP_073311328.1 | -
N-Acetyl-D-glucosamine(anhydrous)N-Acetylmuramyl-tetrapeptide beta -1,4-N-acetylglucosaminidase | N-Acetyl-D-glucosamine(anhydrous)N-Acetylmuramyl-tetrapeptide + H2O => N-Acetyl-D-glucosamine + 1,6-anhydrous-N-Acetylmuramyl-tetrapeptide | cytosol | - | - | -
Anhydrous-N-Acetylmuramyl-tetrapeptide amidase | 1,6-anhydrous-N-Acetylmuramyl-tetrapeptide + H2O => L-alanine-D-glutamate-meso-2,6-diaminoheptanedioate-D-alanine + 1,6-anhydrous-N-Acetylmuramate | cytosol | - | WP_073311328.1 | -
Anhydrous-N-Acetylmuramyl-tetrapeptide L,D-carboxypeptidase | 1,6-anhydrous-N-Acetylmuramyl-tetrapeptide + H2O => D-Alanine + 1,6-anhydrous-N-Acetylmuramyl-tripeptide | cytosol | - | WP_084127089.1 | -
Anhydrous-N-Acetylmuramyl-tripeptide amidase | 1,6-anhydrous-N-Acetylmuramyl-tripeptide + H2O => L-alanine-D-glutamate-meso-2,6-diaminoheptanedioate + 1,6-anhydrous-N-Acetylmuramate | cytosol | - | WP_073311328.1 | -
Murein D,D-endopeptidase (murein4px4p) (periplasm) | H2O + Two disacharide linked murein units, tetrapeptide corsslinked tetrapeptide (A2pm->D-ala) (middle of chain) => Two linked disacharide tetrapeptide murein units (uncrosslinked, middle of chain) | periplasm | - | - | -
Murein lytic transglycosylase (murein4p4p) (periplasm) | Two linked disacharide tetrapeptide murein units (uncrosslinked, middle of chain) => 2 N-Acetyl-D-glucosamine(anhydrous)N-Acetylmuramyl-tetrapeptide | periplasm | - | WP_073309014.1 | -
Murein L,D-endopeptidase (murein3px3p) (periplasm) | H2O + Two disacharide linked murein units, tripeptide crosslinked tripeptide (A2pm->A2pm) (middle of chain) => Two linked disacharide tripeptide murein units (uncrosslinked, middle of chain) | periplasm | - | WP_073307984.1 or WP_073308536.1 or WP_073309444.1 or WP_073310034.1 or WP_073310313.1 or WP_084127052.1 | -
Murein lytic transglycosylase (murein3p3p) (periplasm) | Two linked disacharide tripeptide murein units (uncrosslinked, middle of chain) => 2 N-Acetyl-D-glucosamine(anhydrous)N-Acetylmuramyl-tripeptide | periplasm | - | WP_073309014.1 | -
N-Acetyl-D-glucosamine(anhydrous)N-Acetylmuramyl-tripeptide amidase (periplasm) | N-Acetyl-D-glucosamine(anhydrous)N-Acetylmuramyl-tripeptide + H2O => L-alanine-D-glutamate-meso-2,6-diaminoheptanedioate + N-Acetyl-D-glucosamine(anhydrous)N-Acetylmuramic acid | periplasm | - | WP_073311328.1 | -
GlcNAc-anhMurNAc tripeptide transport in via proton symport (periplasm) | N-Acetyl-D-glucosamine(anhydrous)N-Acetylmuramyl-tripeptide [periplasm] + H+ [periplasm] => N-Acetyl-D-glucosamine(anhydrous)N-Acetylmuramyl-tripeptide [cytosol] + H+ [cytosol] | several | - | - | -
Murein L,D-endopeptidase (murein5px3p) (periplasm) | H2O + Two disacharide linked murein units, pentapeptide corsslinked tripeptide (A2pm->A2pm) (middle of chain) => Two linked disacharide pentapeptide and tripeptide murein units (uncrosslinked, middle of chain) | periplasm | - | WP_073307984.1 or WP_073308536.1 or WP_073309444.1 or WP_073310034.1 or WP_073310313.1 or WP_084127052.1 | -
Murein lytic transglycosylase (murein4p3p) (periplasm) | Two linked disacharide tetrapeptide and tripeptide murein units (uncrosslinked, middle of chain) => N-Acetyl-D-glucosamine(anhydrous)N-Acetylmuramyl-tripeptide + N-Acetyl-D-glucosamine(anhydrous)N-Acetylmuramyl-tetrapeptide | periplasm | - | WP_073309014.1 | -

Subsystem: Murein Recycling